Menaquinone biosynthesis in Arsukibacterium tuosuense

Class: Quinol/quinone metabolism. Proteins placed by automatic annotation (unreviewed entries).

Sub-pathway: menaquinol from 1,4-dihydroxy-2-naphthoate
Step 2 of 2: demethylmenaquinone methyltransferase (EC 2.1.1.163); 2-methoxy-6-polyprenyl-1,4-benzoquinol methylase (EC 2.1.1.201). Genes: ubiE (SAMN06297280_3618, A0A285JGW4)
  a 2-demethylmenaquinol + S-adenosyl-L-methionine = a menaquinol + S-adenosyl-L-homocysteine + H(+) [RHEA:42640]
  a 2-methoxy-6-(all-trans-polyprenyl)benzene-1,4-diol + S-adenosyl-L-methionine = a 5-methoxy-2-methyl-3-(all-trans-polyprenyl)benzene-1,4-diol + S-adenosyl-L-homocysteine + H(+) [RHEA:28286]

Not placed at a step:
Other members. Genes: SAMN06297280_2252 (A0A285IY68)
